Organism: Oropetium thomaeum
Source: MapMan bin assignment (PLAZA 5.0)

Subgroup 1 (3):
Ot_Chr2_g06274, Ot_Chr3_g18768, Ot_Chr7_g16535

Subgroup 2 (3):
Ot_Chr2_gn32030, Ot_Chr3_gn34384, Ot_Chr9_g23343

Subgroup 3 (1):
Ot_Chr2_g17141

MapMan bin: Cellular respiration > oxidative phosphorylation > alternative NAD(P)H dehydrogenase activities > type-II NAD(P)H dehydrogenase activities
Identifier: 2.4.2.1
Parent bin: Cellular respiration > oxidative phosphorylation > alternative NAD(P)H dehydrogenase activities
Child terms with annotated genes: Cellular respiration > oxidative phosphorylation > alternative NAD(P)H dehydrogenase activities > type-II NAD(P)H dehydrogenase activities > NAD(P)H dehydrogenase (NDA) (3); Cellular respiration > oxidative phosphorylation > alternative NAD(P)H dehydrogenase activities > type-II NAD(P)H dehydrogenase activities > NAD(P)H dehydrogenase (NDB) (3); Cellular respiration > oxidative phosphorylation > alternative NAD(P)H dehydrogenase activities > type-II NAD(P)H dehydrogenase activities > NAD(P)H dehydrogenase (NDC) (1)
